superpathway of guanosine nucleotides de novo biosynthesis II

Organism: Bacillus subtilis 168
Source: BsubCyc 2.6
This pathway was predicted computationally in this organism.

Identifier: PWY-6125
Pathway class: Purine Nucleotide De Novo Biosynthesis
Sub-pathways: guanosine ribonucleotides de novo biosynthesis; guanosine deoxyribonucleotides de novo biosynthesis II
Linked pathways: IMP -> Inosine-5'-phosphate Biosynthesis
Evidence: computational

Reactions in order:
[guanosine ribonucleotides de novo biosynthesis]
1. H2O + NAD+ + IMP => H+ + XMP + NADH (EC 1.1.1.205; IMP-DEHYDROG-RXN)
   enzyme: inosine-monophosphate dehydrogenase, encoded by guaB (BSU00090)
2. XMP + H2O + L-glutamine + ATP => 2 H+ + L-glutamate + GMP + diphosphate + AMP (EC 6.3.5.2; GMP-SYN-GLUT-RXN)
   enzyme: GMP synthetase, encoded by guaA (BSU06360)
3. GMP + ATP => GDP + ADP (EC 2.7.4.8; GUANYL-KIN-RXN)
   enzyme: guanylate kinase, encoded by gmk (BSU15680); inhibited by ppGpp; evidence: experimental, PMID 24722991
4. GDP + ATP => GTP + ADP (EC 2.7.4.6; GDPKIN-RXN)
   enzyme: nucleoside diphosphate kinase, encoded by ndk (BSU22730)
[guanosine deoxyribonucleotides de novo biosynthesis II]
5. GDP + a reduced thioredoxin => dGDP + an oxidized thioredoxin + H2O (EC 1.17.4.1; GDPREDUCT-RXN)
   no enzyme is linked to this step in the database
6. GDP + a reduced NrdH glutaredoxin-like protein => dGDP + an oxidized NrdH glutaredoxin-like protein + H2O (EC 1.17.4.1; RXN0-748)
   no enzyme is linked to this step in the database
7. dGDP + ATP => dGTP + ADP (EC 2.7.4.6; DGDPKIN-RXN)
   enzyme: nucleoside diphosphate kinase, encoded by ndk (BSU22730)
   follows step 5
8. GTP + a reduced flavodoxin => dGTP + an oxidized flavodoxin + H2O (EC 1.17.4.2; RXN0-746)
   no enzyme is linked to this step in the database

Genes (4): guaB, guaA, gmk, ndk
